Organism: Davidia involucrata
Source: MapMan bin assignment (PLAZA 5.0)

Phytochrome photoreceptor (6):
Dinv03628 Dinv15165 Dinv26609 Dinv44284 Dinv24530 Dinv32297

PHY-A translocation regulator (2):
Dinv35582, Dinv37157

Substrate adaptor module of CUL4-DDB1 ubiquitin ligase complex (5):
Dinv13951 Dinv43896 Dinv08713 Dinv37553 Dinv39755

Substrate adaptor of phytochrome signalling SCF ubiquitin ligase (2):
Dinv33051, Dinv19699

Substrate adaptor of phytochrome signalling SCF ubiquitin ligase (1):
Dinv32241

Transcriptional regulator (1):
Dinv41265

Transcriptional regulator (3):
Dinv19237, Dinv24521, Dinv43031

Phytochrome-mediated agravitropism (1):
Dinv14476

MapMan bin: External stimuli response > light > red/far red light
Identifier: 26.1.1
Parent bin: External stimuli response > light
Child terms with annotated genes: External stimuli response > light > red/far red light > phytochrome photoreceptor (PHY) (6); External stimuli response > light > red/far red light > PHY-A translocation regulator (FHY1/FHL) (2); External stimuli response > light > red/far red light > substrate adaptor module of CUL4-DDB1 ubiquitin ligase complex (5); External stimuli response > light > red/far red light > substrate adaptor of  phytochrome signalling SCF ubiquitin ligase (EID1) (2); External stimuli response > light > red/far red light > substrate adaptor of phytochrome signalling SCF ubiquitin ligase (AFR) (1); External stimuli response > light > red/far red light > transcriptional regulator (FRS) (1); External stimuli response > light > red/far red light > transcriptional regulator (PIF) (3); External stimuli response > light > red/far red light > phytochrome-mediated agravitropism (1)
